Pathway: alpha-Linolenic acid metabolism - Schistosoma mansoni
KEGG pathway smm00592
Organism: Schistosoma mansoni (Eukaryotes > Animals > other Protostomes > Flatworms)
Derived from the reference map by orthology, which does not show that the pathway is active here.
Class: Metabolism > Lipid metabolism

Reactions
* (9Z,12Z,15Z)-Octadecatrienoic acid => Stearidonic acid. (9Z,12Z,15Z)-Octadecatrienoic acid + Reduced acceptor + Oxygen <=> Stearidonic acid + Acceptor + 2 H2O (R07861, EC 1.14.19.-). Catalysed by acyl-CoA 6-desaturase (Delta-6 desaturase): Smp_132740.
* Phosphatidylcholine => (9Z,12Z,15Z)-Octadecatrienoic acid. Phosphatidylcholine + H2O <=> 1-Acyl-sn-glycero-3-phosphocholine + (9Z,12Z,15Z)-Octadecatrienoic acid (R07859, EC 3.1.1.4). Catalysed by calcium-independent phospholipase A2: Smp_133290.
